# Lipoic acid metabolism - Prescottella defluvii
KEGG pathway pdef00785
Organism: Prescottella defluvii (Prokaryotes > Bacteria > Actinomycetota > Prescottella)
Genes are placed on KEGG's reference pathway by orthology. The organism may not use every step.
Only part of this genome's gene assignments is listed here.
Class: Metabolism > Metabolism of cofactors and vitamins

[Lipoic acid biosynthesis, plants and bacteria, octanoyl-ACP => dihydrolipoyl-E2/H (module M00881, complete in this genome)]
1. Octanoyl-[acp] => [Lipoyl-carrier protein E2]-N6-octanoyl-L-lysine. Octanoyl-[acp] + Lipoyl-carrier protein E2 <=> [Lipoyl-carrier protein E2]-N6-octanoyl-L-lysine + Acyl-carrier protein (R12427, EC 2.3.1.181). Catalysed by lipoyl(octanoyl) transferase: lipB (P9209_15025).
2. [Lipoyl-carrier protein E2]-N6-octanoyl-L-lysine => Enzyme N6-(dihydrolipoyl)lysine. [Lipoyl-carrier protein E2]-N6-octanoyl-L-lysine + [Fe-S] cluster scaffold protein carrying a [4Fe-4S]2+ cluster + 2 S-Adenosyl-L-methionine + 2 Reduced [2Fe-2S] ferredoxin + 8 H+ <=> Enzyme N6-(dihydrolipoyl)lysine + [Fe-S] cluster scaffold protein + 2 Hydrogen sulfide + 4 Fe2+ + 2 L-Methionine + 2 5'-Deoxyadenosine + 2 Oxidized [2Fe-2S] ferredoxin (R12423, EC 2.8.1.8). Catalysed by lipoyl synthase: lipA (P9209_15020).
3. From the substrate of step 1: Octanoyl-[acp] => [Glycine cleavage system H]-N6-octanoyl-L-lysine. Octanoyl-[acp] + Glycine cleavage system H <=> [Glycine cleavage system H]-N6-octanoyl-L-lysine + Acyl-carrier protein (R12428, EC 2.3.1.181). Catalysed by lipoyl(octanoyl) transferase: lipB.
4. [Glycine cleavage system H]-N6-octanoyl-L-lysine => Dihydrolipoylprotein. [Glycine cleavage system H]-N6-octanoyl-L-lysine + [Fe-S] cluster scaffold protein carrying a [4Fe-4S]2+ cluster + 2 S-Adenosyl-L-methionine + 2 Reduced [2Fe-2S] ferredoxin + 8 H+ <=> Dihydrolipoylprotein + [Fe-S] cluster scaffold protein + 2 Hydrogen sulfide + 4 Fe2+ + 2 L-Methionine + 2 5'-Deoxyadenosine + 2 Oxidized [2Fe-2S] ferredoxin (R12424, EC 2.8.1.8). Catalysed by lipoyl synthase: lipA.

[Glycine cleavage system (module M00621, partly present)]
1. Glycine + Lipoylprotein => [Protein]-S8-aminomethyldihydrolipoyllysine + CO2. Reaction R03425.
2. [Protein]-S8-aminomethyldihydrolipoyllysine + Tetrahydrofolate <=> Dihydrolipoylprotein + 5,10-Methylenetetrahydrofolate + Ammonia (R04125, EC 2.1.2.10). Catalysed by glycine cleavage system T protein (aminomethyltransferase): gcvT (P9209_15050).
3. Dihydrolipoylprotein <=> Lipoylprotein. Dihydrolipoylprotein + NAD+ <=> Lipoylprotein + NADH + H+ (R03815, EC 1.8.1.4). Catalysed by dihydrolipoyl dehydrogenase: lpdA (P9209_08940).
4. From the substrate of step 2: Glycine + Tetrahydrofolate => Ammonia + 5,10-Methylenetetrahydrofolate. Glycine + Tetrahydrofolate + NAD+ <=> 5,10-Methylenetetrahydrofolate + Ammonia + CO2 + NADH + H+ (R01221, EC 1.4.1.27). Catalysed by dihydrolipoyl dehydrogenase: lpdA; glycine cleavage system T protein (aminomethyltransferase): gcvT; glycine cleavage system H protein: gcvH (P9209_18085).

[Further reactions]
Pyruvate + Thiamin diphosphate => 2-(alpha-Hydroxyethyl)thiamine diphosphate. Pyruvate + Thiamin diphosphate <=> 2-(alpha-Hydroxyethyl)thiamine diphosphate + CO2 (R00014, EC 1.2.4.1). Catalysed by pyruvate dehydrogenase E1 component subunit alpha: pdhA (P9209_01270).
2-(alpha-Hydroxyethyl)thiamine diphosphate + Enzyme N6-(lipoyl)lysine <=> [Dihydrolipoyllysine-residue acetyltransferase] S-acetyldihydrolipoyllysine + Thiamin diphosphate (R03270, EC 1.2.4.1). Catalysed by pyruvate dehydrogenase E1 component subunit alpha: pdhA.
Enzyme N6-(dihydrolipoyl)lysine <=> Enzyme N6-(lipoyl)lysine. Enzyme N6-(dihydrolipoyl)lysine + NAD+ <=> Enzyme N6-(lipoyl)lysine + NADH + H+ (R07618, EC 1.8.1.4). Catalysed by dihydrolipoyl dehydrogenase: lpdA.

[Modules complete in this genome]
Lipoic acid biosynthesis, plants and bacteria, octanoyl-ACP => dihydrolipoyl-E2/H (M00881)
